Organism: Pseudomonas abietaniphila. Proteins placed by automatic annotation (unreviewed entries).

Sub-pathway: (S)-ureidoglycolate from allantoate (aminidohydrolase route)
Step 1 of 1: allantoicase (EC 3.5.3.4). Genes: alc (SAMN05216605_109263, A0A1G8GVR2)
  allantoate + H2O = (S)-ureidoglycolate + urea [RHEA:11016]

Not placed at a step:
Member: ureidoglycolate lyase (EC 4.3.2.3). Genes: allA (SAMN05216605_109264, A0A1G8GVG7)
  (S)-ureidoglycolate = urea + glyoxylate [RHEA:11304]

Pathway: (S)-allantoin degradation (nitrogen metabolism) in Pseudomonas abietaniphila.
